# Plant reproduction > gametogenesis > female gametophyt > co-chaperone (GFA2)

Organism: Solanum lycopersicum
Source: MapMan bin assignment (MapMan store resource 539)

Genes assigned to this bin (1):
- LOC101262659 (chaperone protein dnaJ GFA2, mitochondrial)

Identifier: 28.2.3.2
Parent bin: Plant reproduction > gametogenesis > female gametophyt
